Organism: Botrytis paeoniae. Proteins placed by automatic annotation (unreviewed entries).

Sub-pathway: sirohydrochlorin from precorrin-2
Step 1 of 1: precorrin-2 dehydrogenase (EC 1.3.1.76). Genes: BPAE_0126g00110 (A0A4Z1FPK5)
  precorrin-2 + NAD(+) = sirohydrochlorin + NADH + 2 H(+) [RHEA:15613]

Pathway: siroheme biosynthesis (porphyrin-containing compound metabolism) in Botrytis paeoniae.
